Benzoate degradation - Alcanivorax sp. ALC70
KEGG pathway alca00362
Organism: Alcanivorax sp. ALC70 (Prokaryotes > Bacteria > other Gammaproteobacteria > Alcanivorax)
Genes are placed on KEGG's reference pathway by orthology. The organism may not use every step.
Class: Metabolism > Xenobiotics biodegradation and metabolism

[Reactions]
- Cyclohexane-1-carboxylate => trans-4-Hydroxycyclohexanecarboxylate. Cyclohexane-1-carboxylate + 2 Reduced ferredoxin + Oxygen + 2 H+ <=> trans-4-Hydroxycyclohexanecarboxylate + 2 Oxidized ferredoxin + H2O (R13327, EC 1.14.15.40). Catalysed by 3-phenylpropionate/trans-cinnamate dioxygenase ferredoxin reductase component: thcD (ASALC70_01308); ferredoxin, 2Fe-2S: fdxE (ASALC70_01312).
- 3-Oxoadipyl-CoA => Succinyl-CoA + Acetyl-CoA. Succinyl-CoA + Acetyl-CoA <=> CoA + 3-Oxoadipyl-CoA (R00829, EC 2.3.1.16, 2.3.1.174). Catalysed by acetyl-CoA acyltransferase: fadA_2 (ASALC70_02905), fadA_3 (ASALC70_03793), fadA_4 (ASALC70_03922); 3-oxoadipyl-CoA thiolase: paaJ_2 (ASALC70_03065).
- 2-Carboxy-2,5-dihydro-5-oxofuran-2-acetate <=> 2-Oxo-2,3-dihydrofuran-5-acetate. 2-Carboxy-2,5-dihydro-5-oxofuran-2-acetate <=> 2-Oxo-2,3-dihydrofuran-5-acetate + CO2 (R03470, EC 4.1.1.44). Catalysed by 4-carboxymuconolactone decarboxylase: ASALC70_02423.
- 4-Hydroxybenzoyl-CoA => 4-Hydroxybenzoate. 4-Hydroxybenzoyl-CoA + H2O <=> 4-Hydroxybenzoate + CoA (R01301, EC 3.1.2.23). Catalysed by 4-hydroxybenzoyl-CoA thioesterase: ybgC_1 (ASALC70_00858).
- 3-Hydroxypimeloyl-CoA => 3-Oxopimeloyl-CoA. 3-Hydroxypimeloyl-CoA + NAD+ <=> 3-Oxopimeloyl-CoA + NADH + H+ (R05305, EC 1.1.1.35). Catalysed by 3-hydroxyacyl-CoA dehydrogenase / enoyl-CoA hydratase / 3-hydroxybutyryl-CoA epimerase: fadJ (ASALC70_00435); 3-hydroxyacyl-CoA dehydrogenase / enoyl-CoA hydratase / 3-hydroxybutyryl-CoA epimerase / enoyl-CoA isomerase: fadB_2 (ASALC70_03795); 3-hydroxyacyl-CoA dehydrogenase: fadB_3 (ASALC70_03980).
- 3-Oxopimeloyl-CoA => Glutaryl-CoA. 3-Oxopimeloyl-CoA + CoA <=> Glutaryl-CoA + Acetyl-CoA (R05586, EC 2.3.1.16). Catalysed by acetyl-CoA acyltransferase: fadA_2, fadA_3, fadA_4.
- Glutaryl-CoA => Crotonoyl-CoA. Glutaryl-CoA + Electron-transferring flavoprotein <=> Crotonoyl-CoA + Reduced electron-transferring flavoprotein + CO2 (R02488, EC 1.3.8.6). Catalysed by glutaryl-CoA dehydrogenase: mmgC_3 (ASALC70_01959).
- Crotonoyl-CoA => (S)-3-Hydroxybutanoyl-CoA. (S)-3-Hydroxybutanoyl-CoA <=> Crotonoyl-CoA + H2O (R03026, EC 4.2.1.17). Catalysed by 3-hydroxyacyl-CoA dehydrogenase / enoyl-CoA hydratase / 3-hydroxybutyryl-CoA epimerase: fadJ; 3-hydroxyacyl-CoA dehydrogenase / enoyl-CoA hydratase / 3-hydroxybutyryl-CoA epimerase / enoyl-CoA isomerase: fadB_2.
- Acetoacetyl-CoA => Acetyl-CoA. 2 Acetyl-CoA <=> CoA + Acetoacetyl-CoA (R00238, EC 2.3.1.16, 2.3.1.9). Catalysed by acetyl-CoA C-acetyltransferase: fadA_1 (ASALC70_00436), thlA_1 (ASALC70_00689), thlA_2 (ASALC70_01011), ASALC70_01320, ASALC70_01887, fadA_2, fadI_1 (ASALC70_03710), fadA_4; acetyl-CoA acyltransferase: fadA_2, fadA_3, fadA_4.
- 2,3-Dihydroxybenzoate => Catechol. 2,3-Dihydroxybenzoate <=> Catechol + CO2 (R00821, EC 4.1.1.46). Catalysed by 2,3-dihydroxybenzoate decarboxylase: ASALC70_03083.
- 2-Pyrone-4,6-dicarboxylate => (1E)-4-Oxobut-1-ene-1,2,4-tricarboxylate. 2-Pyrone-4,6-dicarboxylate + H2O <=> (1E)-4-Oxobut-1-ene-1,2,4-tricarboxylate (R04277, EC 3.1.1.57). Catalysed by 2-pyrone-4,6-dicarboxylate lactonase: ASALC70_03590.

[Compounds on the reference map, across all species]
Pyruvate; Acetyl-CoA; Oxaloacetate; Acetaldehyde; Catechol; Succinyl-CoA; Phenol; 4-Hydroxybenzoate; Benzoate; 2,3-Dihydroxybenzoate; 3,4-Dihydroxybenzoate; Acetoacetyl-CoA; Benzoyl-CoA; Glutaryl-CoA; Hydroquinone; 3-Hydroxybenzoate; 2-Hydroxy-2,4-pentadienoate; 2,5-Dihydroxybenzoate; 2-Hydroxymuconate semialdehyde; 3-Oxoadipate; Crotonoyl-CoA; Pimeloyl-CoA; (S)-3-Hydroxybutanoyl-CoA; 3-Carboxy-cis,cis-muconate; 2-Carboxy-2,5-dihydro-5-oxofuran-2-acetate; Benzene; Resorcinol; 2-Maleylacetate; 3-Oxoadipyl-CoA; Glutaconyl-1-CoA; cis,cis-Muconate; 2-Hydroxymuconate; 4-Methoxybenzoate; Benzene-1,2,4-triol; 4-Hydroxybenzoyl-CoA; gamma-Oxalocrotonate; 2-Oxo-2,3-dihydrofuran-5-acetate; 4-Hydroxy-2-oxopentanoate; 2-Pyrone-4,6-dicarboxylate; 3-Hydroxy-cis,cis-muconate; 4-Oxocyclohexanecarboxylate; cis-1,2-Dihydrobenzene-1,2-diol; 4-Carboxy-4-hydroxy-2-oxoadipate; (1E,3E)-4-Hydroxybuta-1,3-diene-1,2,4-tricarboxylate; trans-4-Hydroxycyclohexanecarboxylate; (1E)-4-Oxobut-1-ene-1,2,4-tricarboxylate; 3-Carboxy-2-hydroxymuconate semialdehyde; 4-Carboxy-2-hydroxymuconate semialdehyde; 3-Carboxy-2,5-dihydro-5-oxofuran-2-acetate; 2-Hydroxy-2-hydropyrone-4,6-dicarboxylate; Parapyruvate; 4-Methylene-2-oxoglutarate; (1R,6S)-1,6-Dihydroxycyclohexa-2,4-diene-1-carboxylate; Cyclohexa-1,5-diene-1-carbonyl-CoA; 2-Aminobenzenesulfonate; 3-Sulfocatechol; 3-Hydroxypimeloyl-CoA; 3-Oxopimeloyl-CoA; 6-Carboxyhex-2-enoyl-CoA; 6-Hydroxycyclohex-1-ene-1-carbonyl-CoA; Cyclohexa-2,5-diene-1-carbonyl-CoA; Cyclohexa-1,4-diene-1-carbonyl-CoA; Cyclohex-1-ene-1-carbonyl-CoA; 2-Hydroxycyclohexane-1-carbonyl-CoA; 2-Oxocyclohexane-1-carbonyl-CoA; 6-Oxocyclohex-1-ene-1-carbonyl-CoA; Cyclohexane-1-carboxylate; Cyclohexane-1-carbonyl-CoA; 5-Carboxy-2-pentenoyl-CoA; (S)-5-Oxo-2,5-dihydrofuran-2-acetate; 3,4-Didehydroadipyl-CoA; 3,4-Didehydroadipyl-CoA semialdehyde; 2,3-Epoxy-2,3-dihydrobenzoyl-CoA; 2,6-Dihydroxybenzoate; cis-4-Hydroxycyclohexane-1-carboxylate; 4-Oxocyclohex-2-ene-1-carboxylate; 4-Oxocyclohex-2,5-dienecarboxylate

[Related pathways]
- Glycolysis / Gluconeogenesis; Citrate cycle (TCA cycle); Tyrosine metabolism; Phenylalanine metabolism; Chlorocyclohexane and chlorobenzene degradation; Aminobenzoate degradation; Folate biosynthesis
